# Ribosome - Bathycoccus prasinos
KEGG pathway bpg03010
Organism: Bathycoccus prasinos (Eukaryotes > Plants > Green algae > Mamiellophyceae)
Derived from the reference map by orthology, which does not show that the pathway is active here.
Class: Genetic Information Processing > Translation

Genes:
- Bathy11g00185: ribosomal RNA EukSSU (n/a) [K01979]
- Bathy11g00685: ribosomal RNA EukSSU (n/a) [K01979]
- BathyCg00226: ribosomal RNA PlaSSU (n/a) [K01979]
- BathyMg00242: ribosomal RNA MitSSU (n/a) [K01979]
- Bathy11g00175: ribosomal RNA EukLSU (n/a) [K01982]
- Bathy11g00695: ribosomal RNA EukLSU (n/a) [K01982]
- BathyCg00222: ribosomal RNA PlaLSU (n/a) [K01982]
- BathyMg00246: ribosomal RNA MitLSU (n/a) [K01982]
- BathyMg00106: ribosomal RNA MitSSU (n/a) [K26193]
- BathyMg00102: ribosomal RNA MitLSU (n/a) [K26194]
- Bathy09g03390: hypothetical protein [K02998]
- Bathy12g02220: 40S ribosomal protein S2 [K02981]
- Bathy18g00190: 40S ribosomal protein S3 [K02985]
- Bathy15g00110: hypothetical protein [K02984]
- Bathy12g00370: 40S ribosomal protein S4 [K02987]
- Bathy17g00300: 40S ribosomal protein S5 [K02989]
- Bathy09g02910: hypothetical protein [K02991]
- Bathy10g01310: hypothetical protein [K02993]
- Bathy12g01460: 40S ribosomal protein S8 [K02995]
- Bathy10g01970: 40S ribosomal protein S9 [K02997]
- Bathy01g00920: hypothetical protein [K02947]
- Bathy05g01180: 40S ribosomal protein S12 [K02951]
- Bathy08g01710: 40S ribosomal protein S13 [K02953]
- Bathy14g02710: 40S ribosomal protein S14 [K02955]
- Bathy07g01710: 40S ribosomal protein S15 [K02958]
- Bathy01g02360: 40S ribosomal protein S15a [K02957]
- Bathy03g04680: 40S ribosomal protein S16 [K02960]
- Bathy08g04660: 40S ribosomal protein S17 [K02962]
- Bathy06g03170: 40S ribosomal protein S18 [K02964]
- Bathy13g01050: 40S ribosomal protein S19 [K02966]
- Bathy06g02050: 40S ribosomal protein S20 [K02969]
- Bathy16g01280: 40S ribosomal protein S21 [K02971]
- Bathy02g00840: hypothetical protein [K02974]
- Bathy07g03020: hypothetical protein [K02975]
- Bathy06g00420: 40S ribosomal protein S26 [K02976]
- Bathy07g04560: 40S ribosomal protein S27 [K02978]
- Bathy02g05010: hypothetical protein [K02977]
- Bathy14g01480: 40S ribosomal protein S28 [K02979]
- Bathy04g01450: 40S ribosomal protein S29 [K02980]
- Bathy04g00450: 40S ribosomal protein S30 [K02983]
- Bathy17g01940: hypothetical protein [K14753]
- Bathy02g00230: 30S ribosomal protein S1 [K02945]
- rps3 (BathyMg00254): ribosomal protein S3 [K02982]
- rps4 (BathyMg00210): Ribosomal protein S4 [K02986]
- Bathy02g02180: 30S ribosomal protein S5 [K02988]
- Bathy11g02300: 30S ribosomal protein S5 [K02988]
- Bathy15g01370: hypothetical protein [K02990]
- rps7 (BathyCg00289): small subunit ribosomal protein S7 [K02992]
- rps7 (BathyMg00252): ribosomal protein S7 [K02992]
- Bathy13g01970: 30S ribosomal protein S9 [K02996]
- rps12 (BathyCg00285): Ribosomal protein S12 [K02950]
- Bathy07g00180: 30S ribosomal protein S13 [K02952]
- rps14 (BathyMg00256): ribosomal protein S14 [K02954]
- Bathy04g00460: ribosomal protein S15 [K02956]
- Bathy09g04620: 30S ribosomal protein S16 [K02959]
- Bathy16g01270: ribosomal protein S16 [K02959]
- Bathy13g00060: 30S ribosomal protein S18 [K02963]
- rps19 (BathyCg00190): ribosomal protein S19 [K02965]
- rps19 (BathyMg00180): ribosomal protein S19 [K02965]
- Bathy12g02000: 30S ribosomal protein S20 [K02968]
- Bathy18g00120: hypothetical protein [K02970]
- Bathy07g00240: hypothetical protein [K17408]
- Bathy01g04750: hypothetical protein [K17411]
- Bathy11g02020: hypothetical protein [K17412]
- Bathy04g01180: hypothetical protein [K27351]
- Bathy01g00360: 60S ribosomal protein L3 [K02925]
- Bathy16g00970: 60S ribosomal protein L4 [K02930]
- Bathy02g01880: hypothetical protein [K02932]
- Bathy10g00530: hypothetical protein [K02934]
- Bathy12g02790: 60S ribosomal protein L7 [K02937]
- Bathy05g04520: hypothetical protein [K02936]
- Bathy06g03950: 60S ribosomal protein L8 [K02938]
- Bathy18g00640: 60S ribosomal protein L9 [K02940]
- Bathy07g01960: 60S ribosomal protein L10 [K02866]
- Bathy06g05100: 60S ribosomal protein L10a [K02865]
- Bathy07g02140: 60S ribosomal protein L11 [K02868]
- Bathy07g00470: 60S ribosomal protein L12 [K02870]
- Bathy03g05640: hypothetical protein [K02873]
- Bathy07g02310: hypothetical protein [K02872]
- Bathy05g03580: hypothetical protein [K02875]
- Bathy08g00540: 60S ribosomal protein L15 [K02877]
- Bathy05g03260: 60S ribosomal protein L17 [K02880]
- Bathy05g03270: hypothetical protein [K02880]
- Bathy10g01350: hypothetical protein [K02883]
- Bathy17g00360: hypothetical protein [K02882]
- Bathy14g01490: hypothetical protein [K02885]
- Bathy16g01210: 60S ribosomal protein L21 [K02889]
- Bathy09g04460: hypothetical protein [K02891]
- Bathy07g04820: 60S ribosomal protein L23 [K02894]
- Bathy01g05750: hypothetical protein [K02893]
- Bathy08g00270: hypothetical protein [K02896]
- RLP24 (Bathy14g02130): ribosome biogenesis protein RLP24 [K02896]
- Bathy07g03810: 60S ribosomal protein L26 [K02898]
- Bathy03g00190: 60S ribosomal protein L27 [K02901]
- Bathy02g01850: large subunit ribosomal protein 27A [K02900]
- Bathy13g01080: PREDICTED: 60S ribosomal protein L29-like [K02905]
- Bathy06g02010: 60S ribosomal protein L30 [K02908]
- Bathy11g02110: hypothetical protein [K02910]
- Bathy18g00220: hypothetical protein [K02912]
- Bathy08g03660: hypothetical protein [K02915]
- Bathy06g01100: 60S ribosomal protein L35 [K02918]
- Bathy01g06730: hypothetical protein [K02917]
- RPL36 (Bathy14g02790): 60S ribosomal protein L36 [K02920]
- Bathy04g03440: 60S ribosomal protein L37 [K02922]
- Bathy12g03790: 60S ribosomal protein L37a [K02921]
- Bathy09g03450: 60S ribosomal protein L39 [K02924]
- Bathy08g01930: ubiquitin [K02927]
- Bathy04g04470: hypothetical protein [K02928]
- Bathy06g00910: 60S ribosomal protein L44 [K02929]
- Bathy04g04760: 60S acidic ribosomal protein P0 [K02941]
- Bathy16g01310: 60S acidic ribosomal protein P1 [K02942]
- Bathy02g00580: hypothetical protein [K02943]
- Bathy01g04820: 50S ribosomal protein L1 [K02863]
- Bathy01g03860: 50S ribosomal protein L2 [K02886]
- rpl2 (BathyCg00200): 50S ribosomal protein L2 [K02886]
- Bathy02g00120: 50S ribosomal protein L3 [K02906]
- Bathy15g00340: 50S ribosomal protein L3 [K02906]
- Bathy07g04650: 50S ribosomal protein L4 [K02926]
- Bathy13g01680: 50S ribosomal protein L4 [K02926]
- Bathy02g00750: 50S ribosomal protein L6 [K02933]
- Bathy02g00200: 50S ribosomal protein L9 [K02939]
- Bathy02g01860: hypothetical protein [K02939]
- Bathy14g02090: hypothetical protein [K02864]
- Bathy12g03390: 50S ribosomal protein L11 [K02867]
- Bathy14g01430: 50S ribosomal protein L11 [K02867]
- Bathy07g04730: hypothetical protein [K02935]
- Bathy05g01020: 50S ribosomal protein L13 [K02871]
- Bathy12g02950: 50S ribosomal protein L13 [K02871]
- rpl14 (BathyCg00297): 50S ribosomal protein L14, chloroplastic (Partial) [K02874]
- Bathy09g01480: hypothetical protein [K02876]
- Bathy12g00070: 50S ribosomal protein L15 [K02876]
- rpl16 (BathyCg00304): large subunit ribosomal protein 16 [K02878]
- rpl16 (BathyMg00185): 50S ribosomal protein L16 [K02878]
- Bathy06g01900: 50S ribosomal protein L17 [K02879]
- Bathy15g02090: 50S ribosomal protein L17 [K02879]
- Bathy12g01080: 50S ribosomal protein L19 [K02884]
- Bathy12g01440: 50S ribosomal protein L20 [K02887]
- Bathy01g03540: 50S ribosomal protein L21 [K02888]
- Bathy02g03910: 50S ribosomal protein L21 [K02888]
- Bathy01g02370: hypothetical protein [K02892]
- rpl23 (BathyCg00299): 50S ribosomal protein L23, chloroplastic [K02892]
- Bathy01g06580: 50S ribosomal protein L24 [K02895]
- Bathy13g02740: 50S ribosomal protein L24 [K02895]
- Bathy13g01030: 50S ribosomal protein L25/general stress protein Ctc [K02897]
- Bathy07g03610: 50S ribosomal protein L27 [K02899]
- Bathy08g03730: 50S ribosomal protein L24 [K02902]
- Bathy09g03110: 50S ribosomal protein L28 [K02902]
- Bathy04g03710: hypothetical protein [K02907]
- Bathy12g01000: 50S ribosomal protein L31 [K02909]
- Bathy03g01150: hypothetical protein [K02911]
- Bathy04g04700: 50S ribosomal protein L33 [K02913]
- Bathy03g04610: hypothetical protein [K02914]
- Bathy08g02340: hypothetical protein [K02914]
- Bathy14g02750: hypothetical protein [K02916]
- Bathy01g00190: 50S ribosomal protein L36 [K02919]
- Bathy02g01410: hypothetical protein [K17422]
- Bathy15g01560: hypothetical protein [K17424]
- Bathy01g06020: hypothetical protein [K17426]
- Bathy06g00890: hypothetical protein [K17427]
- Bathy03g00390: hypothetical protein [K17428]
- Bathy01g04580: hypothetical protein [K17434]
- Bathy07g00340: hypothetical protein [K17435]
- Bathy06g00250: hypothetical protein [K15033; EC 3.1.1.29]
- Bathy10g03510: hypothetical protein [K19035]
